(R)-pantothenate biosynthesis in Absidia glauca

Class: Cofactor biosynthesis. Proteins placed by automatic annotation (unreviewed entries).

Sub-pathway: (R)-pantoate from 3-methyl-2-oxobutanoate
Step 1 of 2: 3-methyl-2-oxobutanoate hydroxymethyltransferase (EC 2.1.2.11). Genes: ABSGL_03104.1 scaffold 4229 (A0A163KR37)
  (6R)-5,10-methylene-5,6,7,8-tetrahydrofolate + 3-methyl-2-oxobutanoate + H2O = 2-dehydropantoate + (6S)-5,6,7,8-tetrahydrofolate [RHEA:11824]

Sub-pathway: (R)-pantothenate from (R)-pantoate and beta-alanine
Step 1 of 1: pantoate--beta-alanine ligase (AMP-forming) (EC 6.3.2.1). Genes: ABSGL_07027.1 scaffold 8715 (A0A163JH50)
  (R)-pantoate + beta-alanine + ATP = (R)-pantothenate + AMP + diphosphate + H(+) [RHEA:10912]
